Organism: Acromyrmex echinatior. Proteins placed by automatic annotation (unreviewed entries).

Sub-pathway: alpha-D-mannose 1-phosphate from D-fructose 6-phosphate
Step 1 of 2: mannose-6-phosphate isomerase (EC 5.3.1.8). Genes: G5I_12361 (F4X239)
  D-mannose 6-phosphate = D-fructose 6-phosphate [RHEA:12356]
Step 2 of 2: phosphomannomutase (EC 5.4.2.8). Genes: G5I_01222 (F4W714)
  alpha-D-mannose 1-phosphate = D-mannose 6-phosphate [RHEA:11140]

Pathway: GDP-alpha-D-mannose biosynthesis (nucleotide-sugar biosynthesis) in Acromyrmex echinatior.
